Cysteine Metabolism in Sulfurovum riftiae 1812E
Subsystem of EMBL GEMs Sulfurovum riftiae 1812E, a genome-scale metabolic model of Sulfurovum riftiae 1812E. It holds 10 reactions and 11 genes.
The model file names no subsystems; reactions are grouped by the subsystem or pathway that their identifiers have in BiGG, VMH, KEGG or MetaCyc, so a group may be only a fragment of its pathway.

reaction | equation | compartment | EC | gene rule | PMID
AMPTASECG: Alanyl aminopeptidase (cys-gly) | Cys-Gly + H2O → L-Cysteine + Glycine | cytosol | 3.4.13.18 | WP_067328148.1 or WP_067332026.1 or WP_067332537.1 | -
AHSERL4: Cysteine synthase  Thiosulfate | O-Acetyl-L-serine + Reduced thioredoxin + Thiosulfate ⇌ Acetate + L-Cysteine + H+ + Sulfite + Oxidized thioredoxin | cytosol | 2.5.1.47, 2.5.1.49, 4.2.99.8 | WP_067329426.1 | -
SADT2: Sulfate adenyltransferase | ATP + GTP + H2O + Sulfate → Adenosine 5'-phosphosulfate + GDP + Phosphate + Diphosphate | cytosol | 2.7.7.4 | WP_067330440.1 | -
ADSK: Adenylyl-sulfate kinase | Adenosine 5'-phosphosulfate + ATP → ADP + H+ + 3'-Phosphoadenylyl sulfate | cytosol | 2.7.1.25 | WP_067328569.1 | -
PAPSR: Phosphoadenylyl-sulfate reductase (thioredoxin) | 3'-Phosphoadenylyl sulfate + Reduced thioredoxin → 2 H+ + Adenosine 3',5'-bisphosphate + Sulfite + Oxidized thioredoxin | cytosol | 1.8.4.8 | WP_067331900.1 | -
BPNT: 3',5'-bisphosphate nucleotidase | H2O + Adenosine 3',5'-bisphosphate → AMP + Phosphate | cytosol | 3.1.3.7 | WP_067328817.1 | -
SERAT: Serine O-acetyltransferase | Acetyl-CoA + L-Serine ⇌ O-Acetyl-L-serine + CoA | cytosol | 2.3.1.30 | WP_067328601.1 | -
CYSS: Cysteine synthase | O-Acetyl-L-serine + Hydrogen sulfide → Acetate + L-Cysteine + H+ | cytosol | 2.5.1.65 | WP_067328167.1 or WP_067329426.1 | -
CYSS_2: Cysteine synthase | O-Acetyl-L-serine + Hydrogen sulfide → Acetate + L-Cysteine | cytosol | 2.5.1.47, 2.5.1.65 | WP_067329426.1 | -
SLCYSS: O-acetyl-L-serine sulfhydrylase | O-Acetyl-L-serine + Thiosulfate → Acetate + S-Sulfo-L-cysteine | cytosol | 2.5.1.47 | WP_067329426.1 or WP_067331162.1 | -